Organism: Lotus japonicus
Source: MapMan bin assignment (MapMan store resource 543)

MIP family (37):
lotjagi1g1v0049700, lotjagi1g1v0050800, lotjagi1g1v0080000, lotjagi1g1v0145800, lotjagi1g1v0503000, lotjagi1g1v0534100, lotjagi1g1v0558200, lotjagi1g1v0638600, lotjagi1g1v0654800, lotjagi1g1v0685800, lotjagi1g1v0691400, lotjagi2g1v0104700, lotjagi2g1v0359700, lotjagi2g1v0369000, lotjagi2g1v0421900, lotjagi2g1v0422000, lotjagi2g1v0434500, lotjagi3g1v0004700, lotjagi3g1v0019700, lotjagi3g1v0162900, lotjagi3g1v0210700, lotjagi3g1v0368200, lotjagi3g1v0467400, lotjagi3g1v0532700, lotjagi3g1v0545300,
lotjagi4g1v0078600, lotjagi4g1v0381200_lc, lotjagi4g1v0427400, lotjagi5g1v0198400, lotjagi5g1v0274800, lotjagi5g1v0286900, lotjagi5g1v0357000, lotjagi6g1v0071300, lotjagi6g1v0316800_lc, lotjagi6g1v0317000, lotjagi6g1v0317200, lotjagi6g1v0317300

Anion channel (5):
lotjagi3g1v0468300, lotjagi2g1v0137900, lotjagi4g1v0012300, lotjagi4g1v0211700, lotjagi1g1v0424700

Anion channel (14):
lotjagi1g1v0728500, lotjagi1g1v0737300, lotjagi2g1v0210400, lotjagi2g1v0415400, lotjagi3g1v0182000_lc, lotjagi3g1v0182300, lotjagi3g1v0471900, lotjagi4g1v0188700, lotjagi4g1v0452000, lotjagi5g1v0165800, lotjagi5g1v0199400, lotjagi5g1v0341200, lotjagi5g1v0353900, lotjagi5g1v0354000

Copper cation channel (3):
lotjagi1g1v0372000, lotjagi1g1v0575200, lotjagi3g1v0491700

Magnesium cation transporter (1):
lotjagi5g1v0081600

Calcium-dependent anion channel (1):
lotjagi3g1v0428300

MCU calcium uniporter complex (10):
lotjagi4g1v0124900, lotjagi4g1v0280800, lotjagi6g1v0047000, lotjagi2g1v0394200, lotjagi5g1v0018800, lotjagi4g1v0114800, lotjagi2g1v0384300, lotjagi5g1v0058000, lotjagi1g1v0103200, lotjagi1g1v0563700

Fluoride anion export channel (2):
lotjagi3g1v0100500, lotjagi1g1v0256100

Mechanosensitive ion channel (2):
lotjagi1g1v0775800, lotjagi5g1v0259600

Non-specific cation channel (4):
lotjagi4g1v0114500, lotjagi2g1v0089600, lotjagi2g1v0394700, lotjagi1g1v0654600

VIC superfamily (40):
lotjagi4g1v0288200, lotjagi1g1v0017000, lotjagi6g1v0308700, lotjagi1g1v0800800, lotjagi1g1v0096100, lotjagi6g1v0143500, lotjagi5g1v0079200, lotjagi3g1v0348800, lotjagi2g1v0184800_lc, lotjagi4g1v0025600, lotjagi3g1v0079000, lotjagi2g1v0184900, lotjagi5g1v0061400, lotjagi6g1v0361300, lotjagi3g1v0444700, lotjagi1g1v0755000, lotjagi1g1v0792000, lotjagi1g1v0390800, lotjagi3g1v0164800, lotjagi2g1v0185000, lotjagi3g1v0394600, lotjagi1g1v0606100, lotjagi1g1v0508700, lotjagi4g1v0006700, lotjagi6g1v0202900,
lotjagi2g1v0185100, lotjagi1g1v0084300_lc, lotjagi3g1v0325100, lotjagi4g1v0266600, lotjagi1g1v0396000, lotjagi6g1v0198300, lotjagi5g1v0192700, lotjagi1g1v0279900, lotjagi6g1v0361000, lotjagi2g1v0358400, lotjagi1g1v0042400, lotjagi5g1v0118700, lotjagi6g1v0363700, lotjagi1g1v0387000, lotjagi1g1v0182200

CorA family (11):
lotjagi1g1v0084400_lc, lotjagi1g1v0713300, lotjagi2g1v0294300, lotjagi2g1v0459400, lotjagi3g1v0003500, lotjagi3g1v0171600, lotjagi4g1v0387700, lotjagi5g1v0191600, lotjagi5g1v0321300, lotjagi6g1v0276500, lotjagi6g1v0347700

AMT family (9):
lotjagi5g1v0205600, lotjagi3g1v0196500, lotjagi1g1v0781000, lotjagi6g1v0009500, lotjagi6g1v0115000, lotjagi1g1v0444300, lotjagi2g1v0018400, lotjagi1g1v0702700, lotjagi4g1v0414800

Mechanosensitive ion channel (9):
lotjagi1g1v0327300_lc, lotjagi1g1v0346900, lotjagi1g1v0347100, lotjagi1g1v0370600, lotjagi2g1v0327300, lotjagi3g1v0386200, lotjagi4g1v0145300_lc, lotjagi5g1v0351500, lotjagi6g1v0226700

Mechanosensitive cation channel (2):
lotjagi2g1v0379100 lotjagi4g1v0130900

Calcium-permeable channel (12):
lotjagi1g1v0364100, lotjagi1g1v0061600, lotjagi2g1v0261900, lotjagi4g1v0011700, lotjagi5g1v0038300, lotjagi3g1v0113000, lotjagi4g1v0089400, lotjagi4g1v0132600, lotjagi6g1v0312800, lotjagi1g1v0506200, lotjagi2g1v0340600, lotjagi2g1v0300200

Chloride anion channel (1):
lotjagi3g1v0382500

Ligand-gated cation channel (16):
lotjagi4g1v0065400, lotjagi4g1v0134800, lotjagi6g1v0325800, lotjagi1g1v0376200, lotjagi1g1v0373900_lc, lotjagi1g1v0001000, lotjagi2g1v0353900, lotjagi3g1v0465600, lotjagi4g1v0065500, lotjagi1g1v0374400_lc, lotjagi1g1v0374000_lc, lotjagi3g1v0189800, lotjagi1g1v0374200, lotjagi3g1v0189900, lotjagi1g1v0567700, lotjagi6g1v0325900

MapMan bin: Solute transport > channels
Identifier: 24.3
Parent bin: Solute transport
Child terms with annotated genes: Solute transport > channels > MIP family (37); Solute transport > channels > anion channel (SLAC) (5); Solute transport > channels > anion channel (QUAC/ALMT) (14); Solute transport > channels > copper cation channel (COPT) (3); Solute transport > channels > magnesium cation transporter (MMgT) (1); Solute transport > channels > calcium-dependent anion channel (Ca-ClC) (1); Solute transport > channels > MCU calcium uniporter complex (10); Solute transport > channels > fluoride anion export channel (FEX) (2); Solute transport > channels > mechanosensitive ion channel (Piezo) (2); Solute transport > channels > non-specific cation channel (PQL1) (4); Solute transport > channels > VIC superfamily (40); Solute transport > channels > CorA family (11); Solute transport > channels > AMT family (9); Solute transport > channels > mechanosensitive ion channel (MSL) (9); Solute transport > channels > mechanosensitive cation channel (MCA) (2); Solute transport > channels > calcium-permeable channel (OSCA) (12); Solute transport > channels > chloride anion channel (VCCN) (1); Solute transport > channels > ligand-gated cation channel (GLR) (16)
